One subsystem of Gut microbiome atlas model msp_0796, a genome-scale metabolic model of unclassified Clostridiales 4 (metagenomic species pangenome msp_0796): 44 reactions.
The model file names no subsystems; reactions are grouped by the subsystem or pathway that their identifiers have in BiGG, VMH, KEGG or MetaCyc, so a group may be only a fragment of its pathway.

reaction | equation | compartment | EC | gene rule | PMID
Cytidine-5'-monophosphate phosphohydrolase | H2O + CMP → Phosphate + H+ + Cytidine | cytosol | 3.1.3.5, 3.1.3.5 | - | -
ATP:cytidine 5'-phosphotransferase | ATP + Cytidine → ADP + CMP | cytosol | 2.7.1.48 | - | -
UTP:cytidine 5'-phosphotransferase | UTP + Cytidine → UDP + CMP | cytosol | 2.7.1.48 | - | -
GTP:cytidine 5'-phosphotransferase | GTP + Cytidine → GDP + CMP | cytosol | 2.7.1.48 | - | -
ITP:cytidine 5'-phosphotransferase | ITP + Cytidine → CMP + IDP | cytosol | 2.7.1.48 | - | -
Cytidine aminohydrolase | H2O + H+ + Cytidine → NH3 + Uridine | cytosol | 3.5.4.5 | - | -
ATP:uridine 5'-phosphotransferase | ATP + Uridine → ADP + UMP | cytosol | 2.7.1.48 | - | -
ATP:nucleoside-phosphate phosphotransferase | ATP + UMP ⇌ ADP + UDP | cytosol | 2.7.4.4, 2.7.4.14, 2.7.4.22, 2.7.4.- | - | -
Uridine 5'-monophosphate phosphohydrolase | H2O + UMP → Phosphate + H+ + Uridine | cytosol | 3.1.3.5, 3.1.3.5 | - | -
UTP:uridine 5'-phosphotransferase | UTP + Uridine → UDP + UMP | cytosol | 2.7.1.48 | - | -
Orotidine-5'-phosphate carboxy-lyase | H+ + Orotidylic acid ⇌ CO2 + UMP | cytosol | 4.1.1.23 | - | -
GTP:uridine 5'-phosphotransferase | GTP + Uridine → GDP + UMP | cytosol | 2.7.1.48 | - | -
ITP:uridine 5'-phosphotransferase | ITP + Uridine → IDP + UMP | cytosol | 2.7.1.48 | - | -
Uridine:orthophosphate ribosyltransferase | Phosphate + H+ + Uridine ⇌ Uracil + Ribose 1-phosphate | cytosol | 2.4.2.2, 2.4.2.3 | - | -
UMP:pyrophosphate phosphoribosyltransferase | Uracil + PRPP → PPi + UMP | cytosol | 2.4.2.9 | - | -
deoxyuridine:orthophosphate 2-deoxy-D-ribosyltransferase | Phosphate + H+ + Deoxyuridine ⇌ Uracil + deoxyribose-1-phosphate | cytosol | 2.4.2.1, 2.4.2.4, 2.4.2.23, 2.4.2.2 | - | -
Thymidine:orthophosphate deoxyribosyltransferase | Phosphate + H+ + Thymidine ⇌ Thymine + deoxyribose-1-phosphate | cytosol | 2.4.2.4 | - | -
Cytidine:orthophosphate alpha-D-ribosyltransferase | Phosphate + H+ + Cytidine ⇌ Cytosine + Ribose 1-phosphate | cytosol | 2.4.2.2 | - | -
dGTP:uridine 5'-phosphotransferase | dGTP + Uridine → UMP + dGDP | cytosol | 2.7.1.48 | - | -
dUTP:uridine 5'-phosphotransferase | Uridine + dUTP → UMP + dUDP | cytosol | 2.7.1.48 | - | -
ATP:dTMP phosphotransferase | ATP + dUMP ⇌ ADP + dUDP | cytosol | 2.7.4.4, 2.7.4.9 | - | -
dGTP:cytidine 5'-phosphotransferase | dGTP + Cytidine → CMP + dGDP | cytosol | 2.7.1.48 | - | -
dUTP:cytidine 5'-phosphotransferase | dUTP + Cytidine → CMP + dUDP | cytosol | 2.7.1.48 | - | -
ATP:CMP phosphotransferase | ATP + CMP ⇌ ADP + CDP | cytosol | 2.7.4.14 | - | -
UTP:ammonia ligase(ADP-forming) | ATP + NH3 + UTP ⇌ ADP + Phosphate + CTP + 2 H+ | cytosol | 6.3.4.2 | - | -
UTP:ammonia ligase(ADP-forming) | H2O + ATP + L-Glutamine + UTP → ADP + Phosphate + L-Glutamate + CTP + 2 H+ | cytosol | 6.3.4.2 | - | -
Carbon-dioxide:L-glutamine amido-ligase (ADP-forming, | H2O + 2 ATP + L-Glutamine + H2CO3 → 2 ADP + Phosphate + L-Glutamate + H+ + Carbamoylphosphate | cytosol | 6.3.5.5 | - | -
Carbamoyl-phosphate:L-aspartate carbamoyltransferase | L-Aspartate + Carbamoylphosphate → Phosphate + 2 H+ + N-Carbamoyl-L-aspartate | cytosol | 2.1.3.2 | - | -
(S)-Dihydroorotate amidohydrolase | H2O + S-Dihydroorotate ⇌ H+ + N-Carbamoyl-L-aspartate | cytosol | 3.5.2.3 | - | -
(S)-Dihydroorotate:(acceptor) oxidoreductase | NADH + H+ + Orotate → NAD + S-Dihydroorotate | cytosol | 1.3.1.14, 1.3.99.11, 1.3.3.2 | - | -
Orotidine-5'-phosphate:pyrophosphate phosphoribosyltransferase | PRPP + Orotate → PPi + Orotidylic acid | cytosol | 2.4.2.10 | - | -
ATP:dTMP phosphotransferase | ATP + dTMP ⇌ ADP + dTDP | cytosol | 2.7.4.12, 2.7.4.9 | - | -
5,6-Dihydrouracil amidohydrolase | H2O + Hydrouracil → H+ + 3-Ureidopropanoate | cytosol | 3.5.2.2 | - | -
Deoxycytidine aminohydrolase | H2O + H+ + Deoxycytidine → NH3 + Deoxyuridine | cytosol | 3.5.4.14, 3.5.4.5 | - | -
ATP:deoxyuridine 5'-phosphotransferase | ATP + Deoxyuridine → ADP + dUMP | cytosol | 2.7.1.21 | - | -
5'-nucleotidase (dUMP) | H2O + dUMP → Phosphate + H+ + Deoxyuridine | cytosol | 3.1.3.5, 3.1.3.5 | - | -
5,6-Dihydrothymine amidohydrolase | H2O + Dihydrothymine → H+ + 3-Ureidoisobutyrate | cytosol | 3.5.2.2 | - | -
2',3'-Cyclic UMP 3'-nucleotidohydrolase | H2O + 2',3'-Cyclic UMP → 3'-UMP | cytosol | 3.1.4.16 | - | -
Uridine 3'-monophosphate phosphohydrolase | H2O + 3'-UMP → Phosphate + H+ + Uridine | cytosol | 3.1.3.6 | - | -
2',3'-Cyclic CMP 3'-nucleotidohydrolase | H2O + 2',3'-Cyclic CMP → 3'-CMP | cytosol | 3.1.4.16 | - | -
Cytidine 3'-phosphate phosphohydrolase | H2O + 3'-CMP → Phosphate + H+ + Cytidine | cytosol | 3.1.3.6 | - | -
Ribonucleotide reductase: UTP | UTP + trdrd → H2O + dUTP + trdox | cytosol | 1.17.4.2 | - | -
dUTP nucleotidohydrolase | H2O + dUTP → PPi + dUMP | cytosol | 3.6.1.19, 3.6.1.23 | - | -
TRDR | NADP + trdrd → NADPH + H+ + trdox | cytosol | 1.6.4.5, 1.8.1.9 | - | -

Subsystem: Pyrimidine metabolism